XMP biosynthesis via salvage pathway in Tindallia californiensis

Class: Purine metabolism. Proteins placed by automatic annotation (unreviewed entries).

Sub-pathway: XMP from xanthine
Step 1 of 1: xanthine phosphoribosyltransferase (EC 2.4.2.22). Genes: xpt (SAMN05192546_10433, A0A1H3M977)
  XMP + diphosphate = xanthine + 5-phospho-alpha-D-ribose 1-diphosphate [RHEA:10800]
